One subsystem of EMBL GEMs Microbacterium hominis NBRC 15708, a genome-scale metabolic model of Microbacterium hominis NBRC 15708: 3 reactions and 5 genes.
The model file names no subsystems; reactions are grouped by the subsystem or pathway that their identifiers have in BiGG, VMH, KEGG or MetaCyc, so a group may be only a fragment of its pathway.

1. Formyl coa hydrolase, EC 3.1.2.10
   Formyl-CoA + H2O => CoA + Formate + H+  (cytosol)
   Genes: WP_060958586.1

2. Peroxidase (multiple substrates), EC 1.11.1.7
   Hydrogen peroxide + Methanol => Formaldehyde + 2 H2O  (cytosol)
   Genes: WP_060960923.1

3. Aldehyde dehydrogenase  formaldehyde  NAD, EC 1.2.1.46
   Formaldehyde + H2O + NAD+ => Formate + 2 H+ + NADH  (cytosol)
   Genes: WP_056206903.1 or WP_056206916.1 or WP_061782514.1

Subsystem: Redox Metabolism